Organism: Homo sapiens

Components:
- SPANXN5 (Sperm protein associated with the nucleus on the X chromosome N5, UniProt Q5MJ07)
- DESI1 (Desumoylating isopeptidase 1, UniProt Q6ICB0)

hu.MAP: huMAP3_12497.1
Evidence: machine learning method evidence used in automatic assertion (ECO:0008004)

Complex: Predicted complex DESI1-SPANXN5
Complex Portal accession: CPX-14450